One subsystem of EMBL GEMs Nevskia soli DSM 19509, a genome-scale metabolic model of Nevskia soli DSM 19509: 7 reactions and 1 gene.
The model file names no subsystems; reactions are grouped by the subsystem or pathway that their identifiers have in BiGG, VMH, KEGG or MetaCyc, so a group may be only a fragment of its pathway.

reaction | equation | compartment | EC | gene rule | PMID
FMN dependent monooxygenase  ethanesulfonate | O2 + Ethanesulfonate + Flavin mononucleotide reduced -> Acetaldehyde + FMN + H+ + H2O + Sulfite | cytosol | - | WP_029922940.1 | -
FmnRD dependent monooxygenase  methanesulfonate | Methanesulfonate + O2 + Flavin mononucleotide reduced -> Formaldehyde + FMN + H+ + H2O + Sulfite | cytosol | - | WP_029922940.1 | -
FMN dependent monooxygenase  butanesulfonate | O2 + Butanesulfonate + Flavin mononucleotide reduced -> Butanal + FMN + H+ + H2O + Sulfite | cytosol | - | WP_029922940.1 | -
FMN dependent monooxygenase  hexanesulfonate | O2 + Flavin mononucleotide reduced + Hexanesulfonate -> FMN + H+ + H2O + Sulfite + Hexanal | cytosol | - | WP_029922940.1 | -
FMN dependent monooxygenase  taurine | O2 + Taurine + Flavin mononucleotide reduced -> FMN + H+ + H2O + Sulfite + Aminoacetaldehyde | cytosol | - | WP_029922940.1 | -
FMN dependent monooxygenase  sulfoacetate | O2 + Flavin mononucleotide reduced + Sulfoacetate -> FMN + Glyoxylate + H+ + H2O + Sulfite | cytosol | - | WP_029922940.1 | -
FMN dependent monooxygenase  isethionate | O2 + Flavin mononucleotide reduced + Isethionate -> FMN + Glycolaldehyde + H+ + H2O + Sulfite | cytosol | - | WP_029922940.1 | -

Subsystem: Phosphate and sulfur